A KEGG organism pathway
Organism: Porphyromonas asaccharolytica (Prokaryotes > Bacteria > Bacteroidota > Porphyromonas)
Derived from the reference map by orthology, which does not show that the pathway is active here.

Reaction sequence 1:
1. Octanoyl-[acp] => [Lipoyl-carrier protein E2]-N6-octanoyl-L-lysine. Octanoyl-[acp] + Lipoyl-carrier protein E2 <=> [Lipoyl-carrier protein E2]-N6-octanoyl-L-lysine + Acyl-carrier protein (R12427, EC 2.3.1.181). Catalysed by lipoyl(octanoyl) transferase: Poras_1205.
2. [Lipoyl-carrier protein E2]-N6-octanoyl-L-lysine => Enzyme N6-(dihydrolipoyl)lysine. [Lipoyl-carrier protein E2]-N6-octanoyl-L-lysine + [Fe-S] cluster scaffold protein carrying a [4Fe-4S]2+ cluster + 2 S-Adenosyl-L-methionine + 2 Reduced [2Fe-2S] ferredoxin + 8 H+ <=> Enzyme N6-(dihydrolipoyl)lysine + [Fe-S] cluster scaffold protein + 2 Hydrogen sulfide + 4 Fe2+ + 2 L-Methionine + 2 5'-Deoxyadenosine + 2 Oxidized [2Fe-2S] ferredoxin (R12423, EC 2.8.1.8). Catalysed by lipoyl synthase: Poras_1655.
3. From the substrate of step 1: Octanoyl-[acp] => [Glycine cleavage system H]-N6-octanoyl-L-lysine. Octanoyl-[acp] + Glycine cleavage system H <=> [Glycine cleavage system H]-N6-octanoyl-L-lysine + Acyl-carrier protein (R12428, EC 2.3.1.181). Catalysed by lipoyl(octanoyl) transferase: Poras_1205.
4. [Glycine cleavage system H]-N6-octanoyl-L-lysine => Dihydrolipoylprotein. [Glycine cleavage system H]-N6-octanoyl-L-lysine + [Fe-S] cluster scaffold protein carrying a [4Fe-4S]2+ cluster + 2 S-Adenosyl-L-methionine + 2 Reduced [2Fe-2S] ferredoxin + 8 H+ <=> Dihydrolipoylprotein + [Fe-S] cluster scaffold protein + 2 Hydrogen sulfide + 4 Fe2+ + 2 L-Methionine + 2 5'-Deoxyadenosine + 2 Oxidized [2Fe-2S] ferredoxin (R12424, EC 2.8.1.8). Catalysed by lipoyl synthase: Poras_1655.

Reaction sequence 2:
1. Glycine + Lipoylprotein <=> [Protein]-S8-aminomethyldihydrolipoyllysine + CO2 (R03425, EC 1.4.4.2). Catalysed by glycine cleavage system P protein (glycine dehydrogenase): Poras_0831.
2. [Protein]-S8-aminomethyldihydrolipoyllysine + Tetrahydrofolate <=> Dihydrolipoylprotein + 5,10-Methylenetetrahydrofolate + Ammonia (R04125, EC 2.1.2.10). Catalysed by glycine cleavage system T protein (aminomethyltransferase): Poras_1228.
3. Dihydrolipoylprotein <=> Lipoylprotein. Dihydrolipoylprotein + NAD+ <=> Lipoylprotein + NADH + H+ (R03815, EC 1.8.1.4). Catalysed by dihydrolipoyl dehydrogenase: Poras_1362.
4. From the substrate of step 2: Glycine + Tetrahydrofolate => Ammonia + 5,10-Methylenetetrahydrofolate. Glycine + Tetrahydrofolate + NAD+ <=> 5,10-Methylenetetrahydrofolate + Ammonia + CO2 + NADH + H+ (R01221, EC 1.4.1.27). Catalysed by glycine cleavage system P protein (glycine dehydrogenase): Poras_0831; dihydrolipoyl dehydrogenase: Poras_1362; glycine cleavage system T protein (aminomethyltransferase): Poras_1228; glycine cleavage system H protein: Poras_1410.

Further reactions:
* Enzyme N6-(dihydrolipoyl)lysine <=> Enzyme N6-(lipoyl)lysine. Enzyme N6-(dihydrolipoyl)lysine + NAD+ <=> Enzyme N6-(lipoyl)lysine + NADH + H+ (R07618, EC 1.8.1.4). Catalysed by dihydrolipoyl dehydrogenase: Poras_1362.

The pathway described above: Lipoic acid metabolism - Porphyromonas asaccharolytica
KEGG pathway pah00785
Class: Metabolism > Metabolism of cofactors and vitamins

Modules complete in this genome:
* Glycine cleavage system (M00621)
* Pyruvate oxidation, pyruvate => acetyl-CoA (M00307)
* Lipoic acid biosynthesis, plants and bacteria, octanoyl-ACP => dihydrolipoyl-E2/H (M00881)
